MapMan bin: Solute transport > channels > VIC superfamily > voltage-gated potassium cation channel (TPK/KCO)
Species: Marchantia polymorpha
Database: MapMan bin assignment (MapMan store resource 538)
Identifier: 24.3.2.3
Parent bin: Solute transport > channels > VIC superfamily

Genes assigned to this bin (2):
- mapoly0066s0114
- mapoly0061s0102
